Disease: alopecia, neurologic defects, and endocrinopathy syndrome
Species: Mus musculus
Database: Rat Genome Database disease ontology annotations
Description: A syndrome characterized by alopecia, neurologic defects, and endocrinopathy that has material basis in homozygous or compound heterozygous mutation in the RBM28 gene on chromosome 7q32.1.
Identifier: DOID:0112244
Synonyms: alopecia-progressive neurological defect-endocrinopathy syndrome; ANES; ANE syndrome; RBM28-related condition
Parent terms: is a autosomal recessive disease; is a intellectual disability; is a syndrome; is a endocrine system disease; is a alopecia
Evidence codes: ISO sequence orthology

Genes annotated directly (1):
- Rbm28 (RNA binding motif protein 28): ISO from CTD; ISO from OMIM; ISO from ClinVar PMID:25741868
